Organism: Hordeum vulgare
Source: MapMan bin assignment (PLAZA 5.0)

Genes assigned to this bin (2):
- Horvu_MOREX_2H01G337300
- Horvu_MOREX_5H01G604800

MapMan bin: Protein biosynthesis > ribosome biogenesis > small ribosomal subunit (SSU) > SSU proteome > component RPS12
Identifier: 17.1.3.1.13
Parent bin: Protein biosynthesis > ribosome biogenesis > small ribosomal subunit (SSU) > SSU proteome
